A KEGG organism pathway
Organism: Actinomycetospora sp. NBC_00405 (Prokaryotes > Bacteria > Actinomycetota > Actinomycetospora)
Projected from a reference pathway through KEGG orthologs, so not all of it need apply to this organism.

## Genes
* OG774_12715: chemotaxis protein CheB [K03412; EC 3.1.1.61, 3.5.1.44]
* OG774_12710: PAS domain-containing protein [K13924; EC 2.1.1.80, 3.1.1.61]

This pathway is Bacterial chemotaxis - Actinomycetospora sp. NBC_00405.
KEGG pathway acty02030
Class: Cellular Processes > Cell motility
